A KEGG organism pathway
Organism: Cryptococcus decagattii (Eukaryotes > Fungi > Basidiomycetes > Tremellomycetes)
Projected from a reference pathway through KEGG orthologs, so not all of it need apply to this organism.

Reaction sequence 1:
1) Acetyl-[acyl-carrier protein] + Malonyl-[acyl-carrier protein] => Acetoacetyl-[acp]. Acetyl-[acyl-carrier protein] + Malonyl-[acyl-carrier protein] <=> Acetoacetyl-[acp] + CO2 + Acyl-carrier protein (R04355, EC 2.3.1.86). Catalysed by fatty acid synthase subunit alpha, fungi type: IAS62_004294 (89991066).
2) Acetoacetyl-[acp] <=> (3R)-3-Hydroxybutanoyl-[acyl-carrier protein]. (3R)-3-Hydroxybutanoyl-[acyl-carrier protein] + NADP+ <=> Acetoacetyl-[acp] + NADPH + H+ (R04533, EC 2.3.1.86). Catalysed by fatty acid synthase subunit alpha, fungi type: IAS62_004294.
3) (3R)-3-Hydroxybutanoyl-[acyl-carrier protein] <=> But-2-enoyl-[acyl-carrier protein]. (3R)-3-Hydroxybutanoyl-[acyl-carrier protein] <=> But-2-enoyl-[acyl-carrier protein] + H2O (R04428, EC 2.3.1.86). Catalysed by fatty acid synthase subunit beta, fungi type: IAS62_004293 (89991065).
4) But-2-enoyl-[acyl-carrier protein] <=> Butyryl-[acp]. Butyryl-[acp] + NADP+ <=> But-2-enoyl-[acyl-carrier protein] + NADPH + H+ (R04430, EC 2.3.1.86). Catalysed by fatty acid synthase subunit beta, fungi type: IAS62_004293.
5) Butyryl-[acp] + Malonyl-[acyl-carrier protein] => 3-Oxohexanoyl-[acp]. Butyryl-[acp] + Malonyl-[acyl-carrier protein] <=> 3-Oxohexanoyl-[acp] + CO2 + Acyl-carrier protein (R04952, EC 2.3.1.86). Catalysed by fatty acid synthase subunit alpha, fungi type: IAS62_004294.
6) 3-Oxohexanoyl-[acp] <=> (3R)-3-Hydroxyhexanoyl-[acyl-carrier protein]. (3R)-3-Hydroxyhexanoyl-[acyl-carrier protein] + NADP+ <=> 3-Oxohexanoyl-[acp] + NADPH + H+ (R04953, EC 2.3.1.86). Catalysed by fatty acid synthase subunit alpha, fungi type: IAS62_004294.
7) (3R)-3-Hydroxyhexanoyl-[acyl-carrier protein] <=> trans-Hex-2-enoyl-[acp]. (3R)-3-Hydroxyhexanoyl-[acyl-carrier protein] <=> trans-Hex-2-enoyl-[acp] + H2O (R04954, EC 2.3.1.86). Catalysed by fatty acid synthase subunit beta, fungi type: IAS62_004293.
8) trans-Hex-2-enoyl-[acp] <=> Hexanoyl-[acp]. Hexanoyl-[acp] + NADP+ <=> trans-Hex-2-enoyl-[acp] + NADPH + H+ (R04956, EC 2.3.1.86). Catalysed by fatty acid synthase subunit beta, fungi type: IAS62_004293.
9) Hexanoyl-[acp] + Malonyl-[acyl-carrier protein] => 3-Oxooctanoyl-[acp]. Hexanoyl-[acp] + Malonyl-[acyl-carrier protein] <=> 3-Oxooctanoyl-[acp] + CO2 + Acyl-carrier protein (R04957, EC 2.3.1.86). Catalysed by fatty acid synthase subunit alpha, fungi type: IAS62_004294.
10) 3-Oxooctanoyl-[acp] <=> (3R)-3-Hydroxyoctanoyl-[acyl-carrier protein]. (3R)-3-Hydroxyoctanoyl-[acyl-carrier protein] + NADP+ <=> 3-Oxooctanoyl-[acp] + NADPH + H+ (R04536, EC 2.3.1.86). Catalysed by fatty acid synthase subunit alpha, fungi type: IAS62_004294.
11) (3R)-3-Hydroxyoctanoyl-[acyl-carrier protein] <=> trans-Oct-2-enoyl-[acp]. (3R)-3-Hydroxyoctanoyl-[acyl-carrier protein] <=> trans-Oct-2-enoyl-[acp] + H2O (R04537, EC 2.3.1.86). Catalysed by fatty acid synthase subunit beta, fungi type: IAS62_004293.
12) trans-Oct-2-enoyl-[acp] <=> Octanoyl-[acp]. Octanoyl-[acp] + NADP+ <=> trans-Oct-2-enoyl-[acp] + NADPH + H+ (R04959, EC 2.3.1.86). Catalysed by fatty acid synthase subunit beta, fungi type: IAS62_004293.
13) Octanoyl-[acp] + Malonyl-[acyl-carrier protein] => 3-Oxodecanoyl-[acp]. Octanoyl-[acp] + Malonyl-[acyl-carrier protein] <=> 3-Oxodecanoyl-[acp] + CO2 + Acyl-carrier protein (R04960, EC 2.3.1.86). Catalysed by fatty acid synthase subunit alpha, fungi type: IAS62_004294.
14) 3-Oxodecanoyl-[acp] <=> (3R)-3-Hydroxydecanoyl-[acyl-carrier protein]. (3R)-3-Hydroxydecanoyl-[acyl-carrier protein] + NADP+ <=> 3-Oxodecanoyl-[acp] + NADPH (R04534, EC 2.3.1.86). Catalysed by fatty acid synthase subunit alpha, fungi type: IAS62_004294.
15) (3R)-3-Hydroxydecanoyl-[acyl-carrier protein] <=> trans-Dec-2-enoyl-[acp]. (3R)-3-Hydroxydecanoyl-[acyl-carrier protein] <=> trans-Dec-2-enoyl-[acp] + H2O (R04535, EC 2.3.1.86). Catalysed by fatty acid synthase subunit beta, fungi type: IAS62_004293.
16) trans-Dec-2-enoyl-[acp] <=> Decanoyl-[acp]. Decanoyl-[acp] + NADP+ <=> trans-Dec-2-enoyl-[acp] + NADPH + H+ (R04962, EC 2.3.1.86). Catalysed by fatty acid synthase subunit beta, fungi type: IAS62_004293.
17) Decanoyl-[acp] + Malonyl-[acyl-carrier protein] => 3-Oxododecanoyl-[acp]. Decanoyl-[acp] + Malonyl-[acyl-carrier protein] <=> 3-Oxododecanoyl-[acp] + CO2 + Acyl-carrier protein (R04963, EC 2.3.1.86). Catalysed by fatty acid synthase subunit alpha, fungi type: IAS62_004294.
18) 3-Oxododecanoyl-[acp] <=> (3R)-3-Hydroxydodecanoyl-[acyl-carrier protein]. (3R)-3-Hydroxydodecanoyl-[acyl-carrier protein] + NADP+ <=> 3-Oxododecanoyl-[acp] + NADPH + H+ (R04964, EC 2.3.1.86). Catalysed by fatty acid synthase subunit alpha, fungi type: IAS62_004294.
19) (3R)-3-Hydroxydodecanoyl-[acyl-carrier protein] <=> trans-Dodec-2-enoyl-[acp]. (3R)-3-Hydroxydodecanoyl-[acyl-carrier protein] <=> trans-Dodec-2-enoyl-[acp] + H2O (R04965, EC 2.3.1.86). Catalysed by fatty acid synthase subunit beta, fungi type: IAS62_004293.
20) trans-Dodec-2-enoyl-[acp] <=> Dodecanoyl-[acyl-carrier protein]. Dodecanoyl-[acyl-carrier protein] + NADP+ <=> trans-Dodec-2-enoyl-[acp] + NADPH + H+ (R04725, EC 2.3.1.86). Catalysed by fatty acid synthase subunit beta, fungi type: IAS62_004293.
21) Dodecanoyl-[acyl-carrier protein] + Malonyl-[acyl-carrier protein] => 3-Oxotetradecanoyl-[acp]. Dodecanoyl-[acyl-carrier protein] + Malonyl-[acyl-carrier protein] <=> 3-Oxotetradecanoyl-[acp] + CO2 + Acyl-carrier protein (R04726, EC 2.3.1.86). Catalysed by fatty acid synthase subunit alpha, fungi type: IAS62_004294.
22) 3-Oxotetradecanoyl-[acp] <=> (3R)-3-Hydroxytetradecanoyl-[acyl-carrier protein]. (3R)-3-Hydroxytetradecanoyl-[acyl-carrier protein] + NADP+ <=> 3-Oxotetradecanoyl-[acp] + NADPH + H+ (R04566, EC 2.3.1.86). Catalysed by fatty acid synthase subunit alpha, fungi type: IAS62_004294.
23) (3R)-3-Hydroxytetradecanoyl-[acyl-carrier protein] <=> trans-Tetradec-2-enoyl-[acp]. (3R)-3-Hydroxytetradecanoyl-[acyl-carrier protein] <=> trans-Tetradec-2-enoyl-[acp] + H2O (R04568, EC 2.3.1.86). Catalysed by fatty acid synthase subunit beta, fungi type: IAS62_004293.
24) trans-Tetradec-2-enoyl-[acp] <=> Tetradecanoyl-[acp]. Tetradecanoyl-[acp] + NADP+ <=> trans-Tetradec-2-enoyl-[acp] + NADPH + H+ (R04967, EC 2.3.1.86). Catalysed by fatty acid synthase subunit beta, fungi type: IAS62_004293.
25) Tetradecanoyl-[acp] + Malonyl-[acyl-carrier protein] => 3-Oxohexadecanoyl-[acp]. Tetradecanoyl-[acp] + Malonyl-[acyl-carrier protein] <=> 3-Oxohexadecanoyl-[acp] + CO2 + Acyl-carrier protein (R04968, EC 2.3.1.86). Catalysed by fatty acid synthase subunit alpha, fungi type: IAS62_004294.
26) 3-Oxohexadecanoyl-[acp] <=> (3R)-3-Hydroxypalmitoyl-[acyl-carrier protein]. (3R)-3-Hydroxypalmitoyl-[acyl-carrier protein] + NADP+ <=> 3-Oxohexadecanoyl-[acp] + NADPH + H+ (R04543, EC 2.3.1.86). Catalysed by fatty acid synthase subunit alpha, fungi type: IAS62_004294.
27) (3R)-3-Hydroxypalmitoyl-[acyl-carrier protein] <=> trans-Hexadec-2-enoyl-[acp]. (3R)-3-Hydroxypalmitoyl-[acyl-carrier protein] <=> trans-Hexadec-2-enoyl-[acp] + H2O (R04544, EC 2.3.1.86). Catalysed by fatty acid synthase subunit beta, fungi type: IAS62_004293.
28) trans-Hexadec-2-enoyl-[acp] <=> Hexadecanoyl-[acp]. Hexadecanoyl-[acp] + NADP+ <=> trans-Hexadec-2-enoyl-[acp] + NADPH + H+ (R04970, EC 2.3.1.86). Catalysed by fatty acid synthase subunit beta, fungi type: IAS62_004293.

Reaction sequence 2:
1) Acetyl-CoA <=> Malonyl-CoA. ATP + Acetyl-CoA + HCO3- <=> ADP + Orthophosphate + Malonyl-CoA (R00742, EC 6.4.1.2). Catalysed by acetyl-CoA carboxylase / biotin carboxylase 1: IAS62_003946 (89990718).
2) Malonyl-CoA => Malonyl-[acyl-carrier protein]. Malonyl-CoA + Acyl-carrier protein <=> CoA + Malonyl-[acyl-carrier protein] (R01626, EC 2.3.1.86). Catalysed by fatty acid synthase subunit beta, fungi type: IAS62_004293.
3) From the substrate of step 1: Acetyl-CoA => Acetyl-[acyl-carrier protein]. Acetyl-CoA + Acyl-carrier protein <=> CoA + Acetyl-[acyl-carrier protein] (R01624, EC 2.3.1.86). Catalysed by fatty acid synthase subunit beta, fungi type: IAS62_004293.
4) Acetyl-[acyl-carrier protein] + Malonyl-[acyl-carrier protein] => Acetoacetyl-[acp]. Reaction R04355 (IAS62_004294), as in step 1 of reaction sequence 1.

Further reactions:
  Hexadecanoic acid => Palmitoyl-CoA. ATP + Hexadecanoic acid + CoA <=> AMP + Palmitoyl-CoA + Diphosphate (R01280, EC 6.2.1.3). Catalysed by long-chain-fatty-acid---CoA ligase: IAS62_000900 (89987675), IAS62_006126 (89992895).
  trans-2,3-Dehydroacyl-[acyl-carrier protein] <=> Acyl-[acyl-carrier protein]. Acyl-[acyl-carrier protein] + NADP+ <=> trans-2,3-Dehydroacyl-[acyl-carrier protein] + NADPH + H+ (R01404, EC 1.3.1.10, 1.3.1.104). Catalysed by fatty acid synthase subunit beta, fungi type: IAS62_004293.
  Hexadecanoyl-[acp] => Palmitoyl-CoA. Hexadecanoyl-[acp] + CoA <=> Palmitoyl-CoA + Acyl-carrier protein (R10700, EC 2.3.1.86). Catalysed by fatty acid synthase subunit beta, fungi type: IAS62_004293.
  Long-chain fatty acid => Long-chain acyl-CoA. ATP + Long-chain fatty acid + CoA <=> AMP + Diphosphate + Long-chain acyl-CoA (R00390, EC 6.2.1.3). Catalysed by long-chain-fatty-acid---CoA ligase: IAS62_000900, IAS62_006126.
  Malonyl-CoA + Acetyl-CoA => Long-chain acyl-CoA. Acetyl-CoA + n Malonyl-CoA + 2n NADPH + 4n H+ <=> Long-chain acyl-CoA + n CoA + n CO2 + 2n NADP+ + n H2O (R05190, EC 2.3.1.86). Catalysed by fatty acid synthase subunit alpha, fungi type: IAS62_004294; fatty acid synthase subunit beta, fungi type: IAS62_004293.

This pathway is Fatty acid biosynthesis - Cryptococcus decagattii.
KEGG pathway cdec00061
Class: Metabolism > Lipid metabolism

Modules complete in this genome:
  beta-Oxidation, acyl-CoA synthesis (M00086)
  Fatty acid biosynthesis, initiation (M00082)
  Fatty acid biosynthesis, elongation (M00083)
